Methionine Metabolism in Granulicatella balaenopterae DSM 15827
Subsystem of EMBL GEMs Granulicatella balaenopterae DSM 15827, a genome-scale metabolic model of Granulicatella balaenopterae DSM 15827. It holds 10 reactions and 6 genes.
The model file names no subsystems; reactions are grouped by the subsystem or pathway that their identifiers have in BiGG, VMH, KEGG or MetaCyc, so a group may be only a fragment of its pathway.

reaction | equation | compartment | EC | gene rule | PMID
S-adenosylhomocysteine nucleosidase | S-Adenosyl-L-homocysteine + H2O -> Adenine + S-Ribosyl-L-homocysteine | cytosol | 3.2.2.9 | WP_089746287.1 | -
Cystathionine b-lyase | L-Cystathionine + H2O -> L-Homocysteine + Ammonium + Pyruvate | cytosol | 4.4.1.8 | WP_089746270.1 or WP_089746742.1 | -
Cystathionine beta synthase | L-Homocysteine + L-Serine -> L-Cystathionine + H2O | cytosol | 4.2.1.22 | - | -
Homocysteine S-methyltransferase | S-Adenosyl-L-methionine + L-Homocysteine -> S-Adenosyl-L-homocysteine + H+ + L-Methionine | cytosol | 2.1.1.10 | - | -
Cytosine 5 methyltransferase | S-Adenosyl-L-methionine + Cytosine <-> S-Adenosyl-L-homocysteine + H+ + 5-Methylcytosine | cytosol | 2.1.1.37 | WP_089747420.1 | -
Methionine adenosyltransferase | ATP + H2O + L-Methionine -> S-Adenosyl-L-methionine + Phosphate + Diphosphate | cytosol | 2.5.1.6 | WP_089746657.1 | -
Methionine oxidation (spontaneous) | Hydrogen peroxide + L-Methionine -> H2O + L-Methionine Sulfoxide | cytosol | - | none (spontaneous) | -
L-methionine-S-oxide reductase | L-Methionine Sulfoxide + Reduced thioredoxin -> H2O + L-Methionine + Oxidized thioredoxin | cytosol | 1.8.4.14 | WP_089746424.1 | -
Methionine oxidation 2 (spontaneous) | Hydrogen peroxide + L-Methionine -> H2O + L-methionine-R-sulfoxide | cytosol | - | none (spontaneous) | -
L-methionine-R-sulfoxide reductase | L-methionine-R-sulfoxide + Reduced thioredoxin -> H2O + L-Methionine + Oxidized thioredoxin | cytosol | 1.8.4.14 | WP_089746424.1 | -